L-cysteine biosynthesis in Aeromicrobium terrae

Class: Amino-acid biosynthesis. Proteins placed by automatic annotation (unreviewed entries).

Sub-pathway: L-cysteine from L-serine
Step 2 of 2: cysteine synthase (EC 2.5.1.47); cystathionine beta-synthase (EC 4.2.1.22). Genes: FHP06_03040 (A0A5C8NQ19)
  O-acetyl-L-serine + hydrogen sulfide = L-cysteine + acetate [RHEA:14829]
  L-homocysteine + L-serine = L,L-cystathionine + H2O [RHEA:10112]
